Organism: Actinomyces slackii. Proteins placed by automatic annotation (unreviewed entries).

Member. Genes: pgsA1 (NCTC11923_02018, A0A3S4SUG8)
  1,2-di-(9Z-octadecenoyl)-sn-glycero-3-cytidine-5'-diphosphate + 1D-myo-inositol 3-phosphate = 1,2-di-(9Z-octadecenoyl)-sn-glycero-3-phospho-(1D-myo-inositol-3-phosphate) + CMP + H(+) [RHEA:61216]
  a CDP-1,2-diacyl-sn-glycerol + 1D-myo-inositol 3-phosphate = a 1,2-diacyl-sn-glycero-3-phospho-(1D-myo-inositol-3-phosphate) + CMP + H(+) [RHEA:60504]

Pathway: phosphatidylinositol phosphate biosynthesis (phospholipid metabolism) in Actinomyces slackii.
